Teichoic acid biosynthesis - Leeuwenhoekiella palythoae
KEGG pathway lpal00552
Organism: Leeuwenhoekiella palythoae (Prokaryotes > Bacteria > Bacteroidota > Leeuwenhoekiella)
Projected from a reference pathway through KEGG orthologs, so not all of it need apply to this organism.
Only part of this genome's gene assignments is listed here.
Class: Metabolism > Glycan biosynthesis and metabolism

[Reactions]
di-trans,poly-cis-Undecaprenyl diphosphate => di-trans,poly-cis-Undecaprenyl phosphate. di-trans,poly-cis-Undecaprenyl diphosphate + H2O <=> di-trans,poly-cis-Undecaprenyl phosphate + Orthophosphate (R05627, EC 3.6.1.27). Catalysed by undecaprenyl-diphosphatase: uppP (LDL79_08340); undecaprenyl-diphosphatase: LDL79_13365.
UDP-N-acetyl-D-glucosamine + di-trans,poly-cis-Undecaprenyl phosphate => N-Acetyl-alpha-D-glucosaminyl-diphospho-ditrans,octacis-undecaprenol. UDP-N-acetyl-D-glucosamine + di-trans,poly-cis-Undecaprenyl phosphate <=> N-Acetyl-alpha-D-glucosaminyl-diphospho-ditrans,octacis-undecaprenol + UMP (R12859, EC 2.7.8.33). Catalysed by UDP-GlcNAc:undecaprenyl-phosphate/decaprenyl-phosphate GlcNAc-1-phosphate transferase: LDL79_12640.
